# Sulfur relay system - Lucilia sericata (common green bottle fly)
KEGG pathway lsq04122
Organism: Lucilia sericata (common green bottle fly) (Eukaryotes > Animals > Insects > Diptera)
Derived from the reference map by orthology, which does not show that the pathway is active here.
Class: Genetic Information Processing > Folding, sorting and degradation

Interactions and regulation (reference wiring, genes placed by orthology):
  Nfs1 activates 119615133 [TST].
  119615133 [TST] activates Uba4.
  Nfs1 activates Uba4.
  Urm1 activates Uba4.
  119599874 [MOCS2B]/119600259 [MOCS2B] binds Uba4.

Genes:
  Nfs1 (119603984): cysteine desulfurase, mitochondrial [K04487; EC 2.8.1.7]
  119615133: rhodanese domain-containing protein CG4456-like [K01011; EC 2.8.1.1, 2.8.1.2]
  Urm1 (119609664): ubiquitin-related modifier 1 homolog [K12161]
  Uba4 (119615914): adenylyltransferase and sulfurtransferase MOCS3 [K11996; EC 2.7.7.80, 2.8.1.11]
  Ctu1 (119610675): cytoplasmic tRNA 2-thiolation protein 1 [K14168; EC 2.7.7.-]
  119599874: molybdopterin synthase catalytic subunit-like isoform X1 [K03635; EC 2.8.1.12]
  119600259: molybdopterin synthase catalytic subunit-like [K03635; EC 2.8.1.12]
